Photosystem I in Salinispora tropica CNB-440

Genome GCF_000016425.1 (Actinomycetota); 1 of 17 orthologous groups present.

- Ycf3, Photosystem I assembly protein Ycf3, contains TPR repeats (COG5713): STROP_RS15225 (WP_012014256.1, 890 aa)
Not found in this genome: PsaA (COG5701), PsaB (COG5702), PsaC (COG5703), PsaD (COG5704), PsaE (COG5705), PsaF (COG5706), PsaI (COG5707), PsaJ (COG5708), PsaK (COG5709), PsaL (COG5710), PsaM (COG5711), Ycf4 (COG5712), Ycf37 (COG5714), Ycf33 (COG5715), LHCA5 (COG5743), PsaX (COG5745)
